Phosphatidylcholine biosynthesis in Chloropsis cyanopogon

Class: Phospholipid metabolism. Proteins placed by automatic annotation (unreviewed entries).

Sub-pathway: phosphatidylcholine from phosphocholine
Step 1 of 2: choline-phosphate cytidylyltransferase (EC 2.7.7.15). Genes: Pcyt1b (CHLCYA_R06305, A0A852B1V5), Pcyt1a (CHLCYA_R00269, A0A852B2F9)
  phosphocholine + CTP + H(+) = CDP-choline + diphosphate [RHEA:18997]

Not placed at a step:
Member. Genes: Pemt (CHLCYA_R00641, A0A852B0D2)
  1,2-di-(9Z,12Z,15Z-octadecatrienoyl)-sn-glycero-3-phospho-N,N-dimethylethanolamine + S-adenosyl-L-methionine = 1,2-di-(9Z,12Z,15Z-octadecatrienoyl)-sn-glycero-3-phosphocholine + S-adenosyl-L-homocysteine + H(+) [RHEA:70759]
  1-hexadecanoyl-2-(4Z,7Z,10Z,13Z,16Z,19Z-docosahexaenoyl)-sn-glycero-3-phospho-N-methylethanolamine + S-adenosyl-L-methionine = 1-hexadecanoyl-2-(4Z,7Z,10Z,13Z,16Z,19Z-docosahexaenoyl)-sn-glycero-3-phospho-N,N-dimethylethanolamine + S-adenosyl-L-homocysteine + H(+) [RHEA:70767]
  1,2-di-(9Z,12Z-octadecadienoyl)-sn-glycero-3-phospho-N,N-dimethylethanolamine + S-adenosyl-L-methionine = 1,2-di-(9Z,12Z-octadecadienoyl)-sn-glycero-3-phosphocholine + S-adenosyl-L-homocysteine + H(+) [RHEA:70747]
  1,2-di-(9Z-octadecenoyl)-sn-glycero-3-phosphoethanolamine + S-adenosyl-L-methionine = 1,2-di-(9Z-octadecenoyl)-sn-glycero-3-phospho-N-methylethanolamine + S-adenosyl-L-homocysteine + H(+) [RHEA:70619]
  1,2-di-(9Z-octadecenoyl)-sn-glycero-3-phospho-N-methylethanolamine + S-adenosyl-L-methionine = 1,2-di-(9Z-octadecenoyl)-sn-glycero-3-phospho-N,N-dimethylethanolamine + S-adenosyl-L-homocysteine + H(+) [RHEA:46112]
  1,2-di-(9Z,12Z-octadecadienoyl)-sn-glycero-3-phospho-N-methylethanolamine + S-adenosyl-L-methionine = 1,2-di-(9Z,12Z-octadecadienoyl)-sn-glycero-3-phospho-N,N-dimethylethanolamine + S-adenosyl-L-homocysteine + H(+) [RHEA:70743]
  1,2-di-(9Z,12Z,15Z-octadecatrienoyl)-sn-glycero-3-phosphoethanolamine + S-adenosyl-L-methionine = 1,2-di-(9Z,12Z,15Z-octadecatrienoyl)-sn-glycero-3-phospho-N-methylethanolamine + S-adenosyl-L-homocysteine + H(+) [RHEA:70751]
  1,2-di-(9Z,12Z-octadecadienoyl)-sn-glycero-3-phosphoethanolamine + S-adenosyl-L-methionine = 1,2-di-(9Z,12Z-octadecadienoyl)-sn-glycero-3-phospho-N-methylethanolamine + S-adenosyl-L-homocysteine + H(+) [RHEA:70739]
  1,2-di-(9Z,12Z,15Z-octadecatrienoyl)-sn-glycero-3-phospho-N-methylethanolamine + S-adenosyl-L-methionine = 1,2-di-(9Z,12Z,15Z-octadecatrienoyl)-sn-glycero-3-phospho-N,N-dimethylethanolamine + S-adenosyl-L-homocysteine + H(+) [RHEA:70755]
  1,2-di-(9Z-octadecenoyl)-sn-glycero-3-phospho-N,N-dimethylethanolamine + S-adenosyl-L-methionine = 1,2-di-(9Z-octadecenoyl)-sn-glycero-3-phosphocholine + S-adenosyl-L-homocysteine + H(+) [RHEA:70623]
  1-hexadecanoyl-2-(4Z,7Z,10Z,13Z,16Z,19Z-docosahexaenoyl)-sn-glycero-3-phosphoethanolamine + S-adenosyl-L-methionine = 1-hexadecanoyl-2-(4Z,7Z,10Z,13Z,16Z,19Z-docosahexaenoyl)-sn-glycero-3-phospho-N-methylethanolamine + S-adenosyl-L-homocysteine + H(+) [RHEA:70763]
  1-hexadecanoyl-2-(4Z,7Z,10Z,13Z,16Z,19Z-docosahexaenoyl)-sn-glycero-3-phospho-N,N-dimethylethanolamine + S-adenosyl-L-methionine = 1-hexadecanoyl-2-(4Z,7Z,10Z,13Z,16Z,19Z-docosahexaenoyl)-sn-glycero-3-phosphocholine + S-adenosyl-L-homocysteine + H(+) [RHEA:70771]
